Proline biosynthesis in Nibricoccus aquaticus HZ-65

Genome GCF_002310495.1 (Verrucomicrobiota); 3 of 4 orthologous groups present.

- ProB, Glutamate 5-kinase (COG0263; EC 2.7.2.11): CMV30_RS13390 (WP_245844190.1, 379 aa)
  L-glutamate + ATP = L-glutamyl 5-phosphate + ADP
- ProA, Gamma-glutamyl phosphate reductase (COG0014; EC 1.2.1.41): CMV30_RS04680 (WP_096054938.1, 424 aa)
  L-glutamate 5-semialdehyde + phosphate + NADP(+) = L-glutamyl 5-phosphate + NADPH + H(+)
- ProC, Pyrroline-5-carboxylate reductase (COG0345; EC 1.5.1.2): CMV30_RS16355 (WP_096057019.1, 266 aa)
  (1) L-proline + NAD(+) = (S)-1-pyrroline-5-carboxylate + NADH + 2 H(+). (2) L-proline + NADP(+) = (S)-1-pyrroline-5-carboxylate + NADPH + 2 H(+)
Not found in this genome: OCDMu (COG2423)
